One subsystem of EMBL GEMs Paraburkholderia kururiensis subsp thiooxydans NBRC 107107, a genome-scale metabolic model of Paraburkholderia kururiensis subsp thiooxydans NBRC 107107: 13 reactions and 19 genes.
The model file names no subsystems; reactions are grouped by the subsystem or pathway that their identifiers have in BiGG, VMH, KEGG or MetaCyc, so a group may be only a fragment of its pathway.

1. Alanyl aminopeptidase (cys-gly), EC 3.4.13.18
   Cys-Gly + H2O → L-Cysteine + Glycine  (cytosol)
   Genes: WP_042299961.1 or WP_042301065.1 or WP_042301513.1

2. Cysteine synthase  Thiosulfate, EC 2.5.1.47, 2.5.1.49, 4.2.99.8
   O-Acetyl-L-serine + Reduced thioredoxin + Thiosulfate ⇌ Acetate + L-Cysteine + H+ + Sulfite + Oxidized thioredoxin  (cytosol)

3. Cysteine Desulfhydrase, EC 4.4.1.8
   L-Cysteine + H2O → Hydrogen sulfide + Ammonium + Pyruvate  (cytosol)
   Genes: ACYQ4Q_RS20580 or WP_042300345.1

4. Cysteine synthase, EC 2.5.1.65
   O-Acetyl-L-serine + Hydrogen sulfide → Acetate + L-Cysteine + H+  (cytosol)
   Genes: WP_042299927.1 or WP_042303966.1

5. Cysteine desulfurase
   L-Cysteine → L-Alanine + Sulfur  (cytosol)
   Genes: WP_042301065.1

6. Sulfate adenyltransferase, EC 2.7.7.4
   ATP + GTP + H2O + Sulfate → Adenosine 5'-phosphosulfate + GDP + Phosphate + Diphosphate  (cytosol)
   Genes: WP_042304219.1 or (WP_042301517.1 and WP_042301609.1)

7. Adenylyl-sulfate kinase, EC 2.7.1.25
   Adenosine 5'-phosphosulfate + ATP → ADP + H+ + 3'-Phosphoadenylyl sulfate  (cytosol)
   Genes: WP_042299057.1 or WP_042301596.1 or WP_052382258.1 or (WP_042301517.1 and WP_042301609.1)

8. Phosphoadenylyl-sulfate reductase (thioredoxin), EC 1.8.4.8
   3'-Phosphoadenylyl sulfate + Reduced thioredoxin → 2 H+ + Adenosine 3',5'-bisphosphate + Sulfite + Oxidized thioredoxin  (cytosol)
   Genes: trxA

9. 3',5'-bisphosphate nucleotidase, EC 3.1.3.7
   H2O + Adenosine 3',5'-bisphosphate → AMP + Phosphate  (cytosol)

10. Phosphoadenylyl-sulfate reductase (glutaredoxin), EC 1.8.4.8
   Glutaredoxin (reduced) + 3'-Phosphoadenylyl sulfate → Glutaredoxin (oxidized) + 2 H+ + Adenosine 3',5'-bisphosphate + Sulfite  (cytosol)
   Genes: grxC or WP_042302684.1

11. Serine O-acetyltransferase, EC 2.3.1.30
   Acetyl-CoA + L-Serine ⇌ O-Acetyl-L-serine + CoA  (cytosol)
   Genes: WP_042300219.1 or WP_042300994.1

12. O-acetyl-L-serine sulfhydrylase, EC 2.5.1.47
   O-Acetyl-L-serine + Thiosulfate → Acetate + S-Sulfo-L-cysteine  (cytosol)
   Genes: WP_042302114.1

13. S-sulfo-L-cysteine sulfite lyase
   2 Reduced glutathione + S-Sulfo-L-cysteine → L-Cysteine + Oxidized glutathione + H+ + Sulfite  (cytosol)

Subsystem: Cysteine Metabolism